Menaquinone biosynthesis in Roseivivax halodurans JCM 10272

Class: Quinol/quinone metabolism. Proteins placed by automatic annotation (unreviewed entries).

Sub-pathway: menaquinol from 1,4-dihydroxy-2-naphthoate
Step 2 of 2: demethylmenaquinone methyltransferase (EC 2.1.1.163); 2-methoxy-6-polyprenyl-1,4-benzoquinol methylase (EC 2.1.1.201). Genes: ubiE (OCH239_06660, X7EF92)
  a 2-demethylmenaquinol + S-adenosyl-L-methionine = a menaquinol + S-adenosyl-L-homocysteine + H(+) [RHEA:42640]
  a 2-methoxy-6-(all-trans-polyprenyl)benzene-1,4-diol + S-adenosyl-L-methionine = a 5-methoxy-2-methyl-3-(all-trans-polyprenyl)benzene-1,4-diol + S-adenosyl-L-homocysteine + H(+) [RHEA:28286]
